Lipid metabolism > galactolipid and sulfolipid biosynthesis > plastidial UDP-glucose pyrophosphorylase
Cardamine hirsuta, MapMan bin assignment (PLAZA 5.0)

Identifier: 5.3.5
Parent bin: Lipid metabolism > galactolipid and sulfolipid biosynthesis

Genes assigned to this bin (1):
- CARHR166110
